A KEGG organism pathway
Organism: Kwoniella mangroviensis (Eukaryotes > Fungi > Basidiomycetes > Tremellomycetes)
Genes are placed on KEGG's reference pathway by orthology. The organism may not use every step.

Reaction sequence 1
1. GDP-mannose => GDP-4-dehydro-6-deoxy-D-mannose. GDP-mannose <=> GDP-4-dehydro-6-deoxy-D-mannose + H2O (R00888, EC 4.2.1.47). Catalysed by GDPmannose 4,6-dehydratase: I203_108520 (30165228).
2. GDP-4-dehydro-6-deoxy-D-mannose => GDP-L-fucose. GDP-L-fucose + NADP+ <=> GDP-4-dehydro-6-deoxy-D-mannose + NADPH + H+ (R05692, EC 1.1.1.271). Catalysed by GDP-L-fucose synthase: I203_105915 (30161536).

Further reactions
- UDP-glucose => UDP-glucuronate. UDP-glucose + H2O + 2 NAD+ <=> UDP-glucuronate + 2 NADH + 2 H+ (R00286, EC 1.1.1.22). Catalysed by UDPglucose 6-dehydrogenase: I203_102639 (30163435).
- D-Mannose 1-phosphate <=> GDP-mannose. GTP + D-Mannose 1-phosphate <=> Diphosphate + GDP-mannose (R00885, EC 2.7.7.13). Catalysed by mannose-1-phosphate guanylyltransferase: I203_104767 (30160102), I203_100523 (30166910).
- Ferricytochrome b5 => Ferrocytochrome b5. NADH + 2 Ferricytochrome b5 <=> NAD+ + 2 Ferrocytochrome b5 + H+ (R00100, EC 1.6.2.2). Catalysed by cytochrome-b5 reductase: I203_104261 (30160606), I203_101012 (30162463), I203_100420 (30165523).
- D-Glucose 1-phosphate <=> UDP-glucose. UTP + D-Glucose 1-phosphate <=> Diphosphate + UDP-glucose (R00289, EC 2.7.7.9). Catalysed by UTP--glucose-1-phosphate uridylyltransferase: I203_106498 (30166819).
- N-Acetyl-alpha-D-glucosamine 1-phosphate => UDP-N-acetyl-alpha-D-glucosamine. UTP + N-Acetyl-alpha-D-glucosamine 1-phosphate <=> Diphosphate + UDP-N-acetyl-alpha-D-glucosamine (R00416, EC 2.7.7.23). Catalysed by UDP-N-acetylglucosamine/UDP-N-acetylgalactosamine diphosphorylase: I203_100362 (30165580).

This pathway is O-Antigen nucleotide sugar biosynthesis - Kwoniella mangroviensis.
KEGG pathway kmg00541
Class: Metabolism > Glycan biosynthesis and metabolism

Modules complete in this genome
- GDP-L-Fuc biosynthesis, GDP-Man => GDP-L-Fuc (M01016)
